MapMan bin: RNA processing > RNA modification > pseudouridylation > tRNA pseudouridine synthase (TruB)
Species: Schrenkiella parvula
Database: MapMan bin assignment (PLAZA 5.0)
Identifier: 16.5.3.2
Parent bin: RNA processing > RNA modification > pseudouridylation

Genes assigned to this bin (1):
- Sp6g29560
